Terpenoid backbone biosynthesis - Levilactobacillus suantsaii
KEGG pathway lsua00900
Organism: Levilactobacillus suantsaii (Prokaryotes > Bacteria > Bacilli > Levilactobacillus)
Genes are placed on KEGG's reference pathway by orthology. The organism may not use every step.
Only part of this genome's gene assignments is listed here.
Class: Metabolism > Metabolism of terpenoids and polyketides

C10-C20 isoprenoid biosynthesis, bacteria (module M00364, complete in this genome)
1) Dimethylallyl diphosphate + Isopentenyl diphosphate => Geranyl diphosphate. Dimethylallyl diphosphate + Isopentenyl diphosphate <=> Diphosphate + Geranyl diphosphate (R01658, EC 2.5.1.1). Catalysed by geranylgeranyl diphosphate synthase, type II: H3M12_09930.
2) Geranyl diphosphate + Isopentenyl diphosphate => trans,trans-Farnesyl diphosphate. Geranyl diphosphate + Isopentenyl diphosphate <=> Diphosphate + trans,trans-Farnesyl diphosphate (R02003, EC 2.5.1.10). Catalysed by geranylgeranyl diphosphate synthase, type II: H3M12_09930.
3) trans,trans-Farnesyl diphosphate + Isopentenyl diphosphate => Geranylgeranyl diphosphate. trans,trans-Farnesyl diphosphate + Isopentenyl diphosphate <=> Diphosphate + Geranylgeranyl diphosphate (R02061, EC 2.5.1.29). Catalysed by geranylgeranyl diphosphate synthase, type II: H3M12_09930.

C5 isoprenoid biosynthesis, mevalonate pathway (module M00095, partly present)
1) Acetyl-CoA <=> Acetoacetyl-CoA. 2 Acetyl-CoA <=> CoA + Acetoacetyl-CoA (R00238, EC 2.3.1.9). Catalysed by acetyl-CoA C-acetyltransferase: H3M12_02915.
2) Acetoacetyl-CoA + Acetyl-CoA => (S)-3-Hydroxy-3-methylglutaryl-CoA. (S)-3-Hydroxy-3-methylglutaryl-CoA + CoA <=> Acetyl-CoA + H2O + Acetoacetyl-CoA (R01978, EC 2.3.3.10). Catalysed by hydroxymethylglutaryl-CoA synthase: H3M12_08510.
3) (S)-3-Hydroxy-3-methylglutaryl-CoA => (R)-Mevalonate. Reaction R02082.
4) (R)-Mevalonate => (R)-5-Phosphomevalonate. ATP + (R)-Mevalonate <=> ADP + (R)-5-Phosphomevalonate (R02245, EC 2.7.1.36). Catalysed by mevalonate kinase: mvk (H3M12_09675).
5) (R)-5-Phosphomevalonate => (R)-5-Diphosphomevalonate. ATP + (R)-5-Phosphomevalonate <=> ADP + (R)-5-Diphosphomevalonate (R03245, EC 2.7.4.2). Catalysed by phosphomevalonate kinase: H3M12_09685.
6) (R)-5-Diphosphomevalonate => Isopentenyl diphosphate. ATP + (R)-5-Diphosphomevalonate <=> ADP + Orthophosphate + Isopentenyl diphosphate + CO2 (R01121, EC 4.1.1.33). Catalysed by diphosphomevalonate decarboxylase: mvaD (H3M12_09680).
7) Isopentenyl diphosphate <=> Dimethylallyl diphosphate (R01123, EC 5.3.3.2). Catalysed by isopentenyl-diphosphate Delta-isomerase: H3M12_09690.

Further reactions
- (S)-3-Hydroxy-3-methylglutaryl-CoA <=> (R)-Mevalonate. (R)-Mevalonate + CoA + 2 NAD+ <=> (S)-3-Hydroxy-3-methylglutaryl-CoA + 2 NADH + 2 H+ (R02081, EC 1.1.1.88). Catalysed by hydroxymethylglutaryl-CoA reductase: H3M12_05370.
- 4-(Cytidine 5'-diphospho)-2-C-methyl-D-erythritol => 2-Phospho-4-(cytidine 5'-diphospho)-2-C-methyl-D-erythritol. 4-(Cytidine 5'-diphospho)-2-C-methyl-D-erythritol + ATP <=> 2-Phospho-4-(cytidine 5'-diphospho)-2-C-methyl-D-erythritol + ADP (R05634, EC 2.7.1.148). Catalysed by 4-diphosphocytidyl-2-C-methyl-D-erythritol kinase: H3M12_05420.
- trans,trans-Farnesyl diphosphate => di-trans,poly-cis-Undecaprenyl diphosphate. trans,trans-Farnesyl diphosphate + 8 Isopentenyl diphosphate <=> di-trans,poly-cis-Undecaprenyl diphosphate + 8 Diphosphate (R06447, EC 2.5.1.31). Catalysed by undecaprenyl diphosphate synthase: H3M12_08595.

Modules complete in this genome
- C10-C20 isoprenoid biosynthesis, bacteria (M00364)
